Vitamin B12 metabolism in Stobaculum longum ACC2
Subsystem of AGORA2 Stobaculum longum ACC2, a genome-scale metabolic model of Stobaculum longum ACC2, version 2.01. It holds 21 reactions and 9 genes.
Reactions are grouped by the subsystem they have in other AGORA2 strains.

- ATP + Cobinamide + H+ <-> Adenosyl cobinamide + triphosphate(5-) in the cytoplasm. Cobinamide adenyltransferase (EC 2.5.1.17), encoded by HMPREF9623_RS02005.
- Adenosyl cobinamide + ATP -> Adenosyl cobinamide phosphate + ADP + H+ in the cytoplasm. Adenosyl cobinamide kinase (EC 2.7.1.156), no gene assigned.
- Adenosyl cobinamide phosphate + GTP + H+ -> Adenosine-GDP-cobinamide + Diphosphate in the cytoplasm. Adenosyl cobinamide phosphate guanyltransferase (EC 2.7.1.156), no gene assigned.
- Adenosine-GDP-cobinamide + N1-(alpha-D-ribosyl)-5,6-dimethylbenzimidazole -> Adenosylcobalamin + GMP + H+ in the cytoplasm. Adenosylcobalamin 5-phosphate synthase (EC 3.1.3.73), no gene assigned.
- S-Adenosyl-L-methionine + cobalt-precorrin 3 -> S-Adenosyl-L-homocysteine + cobalt-precorrin 4 in the cytoplasm. precorrin-3B C17-methyltransferase (EC 2.1.1.131), encoded by HMPREF9623_RS04610.
- S-Adenosyl-L-methionine + cobalt-precorrin 4 -> S-Adenosyl-L-homocysteine + cobalt-precorrin 5 + H+ in the cytoplasm. precorrin-4 C11-methyltransferase (EC 2.1.1.133), encoded by HMPREF9623_RS04615.
- 2 S-Adenosyl-L-methionine + cobalt-dihydro-precorrin 6 -> 2 S-Adenosyl-L-homocysteine + CO2 + cobalt-precorrin 8 + H+ in the cytoplasm. precorrin-6Y C5,15-methyltransferase (decarboxylating) (EC 2.1.1.132), encoded by HMPREF9623_RS10755.
- cobalt-precorrin 8 <-> Cobyrinate in the cytoplasm. precorrin-8X methylmutase (EC 5.4.1.2), encoded by HMPREF9623_RS04590.
- 2 S-Adenosyl-L-methionine + Coproporphyrinogen III -> 2 CO2 + 2 5-Deoxyadenosine + 2 L-methionine + Protoporphyrinogen IX in the cytoplasm. Oxygen Independent coproporphyrinogen-III oxidase (EC 1.3.99.22), no gene assigned.
- ATP + Cob(I)yrinate a,c diamide + H+ -> Adenosyl cobyrinate diamide + triphosphate(5-) in the cytoplasm. cob(I)yrinic acid a,c-diamide adenosyltransferase (EC 2.5.1.17), encoded by HMPREF9623_RS02005.
- Adenosyl cobyrinate diamide + 4 ATP + 4 L-glutamine + 4 H2O -> adenosyl-cobyric acid + 4 ADP + 4 L-glutamate + 4 H+ + 4 phosphate in the cytoplasm. adenosylcobyric acid synthase (glutamine-hydrolysing) (EC 6.3.5.10), encoded by HMPREF9623_RS04595.
- adenosyl-cobyric acid + 1-Aminopropan-2-ol + ATP -> Adenosyl cobinamide + ADP + H+ + phosphate in the cytoplasm. adenosylcobinamide-phosphate synthase (EC 6.3.1.10), encoded by HMPREF9623_RS05085.
- adenosyl-cobyric acid + D-1-Aminopropan-2-ol O-phosphate + ATP -> Adenosyl cobinamide phosphate + ADP + H+ + phosphate in the cytoplasm. adenosylcobinamide-phosphate synthase (EC 6.3.1.10), encoded by HMPREF9623_RS05085.
- S-Adenosyl-L-methionine + Precorrin 3B -> S-Adenosyl-L-homocysteine + 3 H+ + Precorrin 4 in the cytoplasm. precorrin-3B C17-methyltransferase (EC 2.1.1.131), encoded by HMPREF9623_RS04610.
- S-Adenosyl-L-methionine + Precorrin 4 -> S-Adenosyl-L-homocysteine + H+ + Precorrin 5 in the cytoplasm. precorrin-4 C11-methyltransferase (EC 2.1.1.133), encoded by HMPREF9623_RS04615.
- 2 S-Adenosyl-L-methionine + Precorrin 6B -> 2 S-Adenosyl-L-homocysteine + CO2 + 2 H+ + Precorrin 8 in the cytoplasm. precorrin-6Y C5,15-methyltransferase (decarboxylating) (EC 2.1.1.132), encoded by HMPREF9623_RS10755 or HMPREF9623_RS10755.
- H+ + Precorrin 8 -> Hydrogenobyrinate in the cytoplasm. precorrin-8X methylmutase (EC 5.4.1.2), encoded by HMPREF9623_RS04590.
- N1-(5-Phospho-alpha-D-ribosyl)-5,6-dimethylbenzimidazole + H2O -> phosphate + N1-(alpha-D-ribosyl)-5,6-dimethylbenzimidazole in the cytoplasm. alpha-ribazole 5-phosphate phosphatase (EC 3.1.3.-), no gene assigned.
- Co2+ + sirohydrochlorin -> cobalt-precorrin 2 + H+ in the cytoplasm. sirohydrochlorin cobaltochelatase, irreversible (EC 4.99.1.3), encoded by HMPREF9623_RS09265.
- Fe2+ + sirohydrochlorin -> 3 H+ + Siroheme in the cytoplasm. sirohydrochlorin ferrochelatase (EC 2.1.1.107, 1.3.1.76, 4.99.1.4), encoded by HMPREF9623_RS09265.
- H+ + L-Threonine O-3-phosphate -> D-1-Aminopropan-2-ol O-phosphate + CO2 in the cytoplasm. threonine-phosphate decarboxylase (EC 4.1.1.81), encoded by HMPREF9623_RS04600.

Genes: HMPREF9623_RS05085, HMPREF9623_RS04595, HMPREF9623_RS02005, HMPREF9623_RS04610, HMPREF9623_RS04615, HMPREF9623_RS10755, HMPREF9623_RS04590, HMPREF9623_RS09265, HMPREF9623_RS04600